Araip.8V58J targets
Arachis ipaensis, PlantRegMap

Method: promoter motif matches that lie in conserved elements or pass the FunTFBS conservation filter

Targets with a functional binding site (FunTFBS) (22):
Araip.ZG2VU Araip.ZH60G Araip.64KN2 Araip.227GZ Araip.1J5J5 Araip.1U748 Araip.25DGX Araip.TQS6B Araip.HH13B Araip.849ER Araip.H1Q4T Araip.PS43L Araip.KVV1P Araip.3T09B Araip.AS3YV Araip.4UX45 Araip.SHN44 Araip.2404G Araip.GM32M Araip.GK0QP Araip.Y4DBT Araip.CR61Q

Targets with a motif in a conserved element (269):
Araip.027N6, Araip.05VR1, Araip.0W448, Araip.10YD3, Araip.11643, Araip.116UB, Araip.14358, Araip.14INY, Araip.14Z5H, Araip.1F9FC, Araip.1H1H0, Araip.1S689, Araip.1SE6K, Araip.1U8TI, Araip.1WF4V, Araip.22CZG, Araip.24K33, Araip.26B5V, Araip.279B9, Araip.2B6AF, Araip.2D3N5, Araip.2E5U0, Araip.2I0VZ, Araip.306R5, Araip.31SRQ,
Araip.360L9, Araip.3V6WV, Araip.3Y3FX, Araip.40MRP, Araip.441P7, Araip.46DGX, Araip.46Y3T, Araip.4AU3V, Araip.4C9AQ, Araip.4UA5D, Araip.4UH18, Araip.4X7SR, Araip.52ZQB, Araip.56WMB, Araip.5C4KN, Araip.5G0TZ, Araip.5K0CA, Araip.5L0K7, Araip.5MH5W, Araip.5Q6DZ, Araip.5TV82, Araip.62E1Y, Araip.63K0Z, Araip.6AL69, Araip.6ER22,
Araip.6FG7P, Araip.6K2AJ, Araip.7C4DD, Araip.7M3FG, Araip.7M6VI, Araip.8L8DB, Araip.91947, Araip.94H0T, Araip.9JN5W, Araip.9K299, Araip.9K4BS, Araip.9Z0P5, Araip.A1GKY, Araip.A34IS, Araip.A5C77, Araip.A7LEY, Araip.A9R22, Araip.AGI4M, Araip.AK3ZS, Araip.AT4SU, Araip.AUQ13, Araip.AY4U5, Araip.B0RQS, Araip.B1U9G, Araip.B20QH,
Araip.B25XR, Araip.B594V, Araip.B72DY, Araip.BH5Q5, Araip.BHR8Y, Araip.BMG4F, Araip.BP6MA, Araip.BUW0U, Araip.C4BMV, Araip.C69IZ, Araip.CAX7Q, Araip.CCM9G, Araip.CF4RY, Araip.CFV2T, Araip.CHF3L, Araip.CV2PU, Araip.D16QR, Araip.D43FQ, Araip.D5FHV, Araip.D824R, Araip.DAB6I, Araip.DAC9M, Araip.DC4LL, Araip.DE4JR, Araip.DN1XY,
Araip.DR3UJ, Araip.DYV42, Araip.E15FG, Araip.E184W, Araip.EFK2L, Araip.EFY6X, Araip.EN37W, Araip.EZ87E, Araip.F1HKY, Araip.F2FX9, Araip.F5HRN, Araip.FG09W, Araip.FH16V, Araip.FI5UZ, Araip.FI684, Araip.FP8JQ, Araip.FW2CL, Araip.G0G46, Araip.G34L5, Araip.G3KVX, Araip.G7F8Y, Araip.GD3PG, Araip.GJE1A, Araip.GV8P6, Araip.GVK2U,
Araip.GVP17, Araip.GW9JF, Araip.H1145, Araip.H4QT2, Araip.H68NF, Araip.H9JFA, Araip.I2PDU, Araip.I53JU, Araip.I6LH9, Araip.IC9FD, Araip.ICE1V, Araip.IK7D4, Araip.IN98T, Araip.J059C, Araip.J0WZR, Araip.J4RXP, Araip.K37W3, Araip.K7J0E, Araip.K88FU, Araip.KBK7S, Araip.KG3H5, Araip.KJZ02, Araip.KV5EI, Araip.L2A6C, Araip.L2ZJ9,
Araip.L3XXB, Araip.L5JBB, Araip.L8K4F, Araip.L9U3B, Araip.LJJ47, Araip.LR8SY, Araip.M7FAH, Araip.MI2EY, Araip.MT4QW, Araip.MZK8T, Araip.N1XQS, Araip.N2G5P, Araip.N7CYE, Araip.N8DDP, Araip.N9KRJ, Araip.NIR5N, Araip.NLK27, Araip.NS4X8, Araip.NT3M3, Araip.NTF4Q, Araip.NTR9K, Araip.NV83U, Araip.P048V, Araip.P224D, Araip.P67TL,
Araip.P8ABP, Araip.PF7TX, Araip.PI3PE, Araip.PU5EV, Araip.Q9675, Araip.Q9BA1, Araip.QD9Y1, Araip.QN4MB, Araip.QS5NG, Araip.QU94D, Araip.R1ZXJ, Araip.R34A5, Araip.R68S5, Araip.R7UPP, Araip.R8PMN, Araip.RD9MC, Araip.RP4NC, Araip.RQ8XW, Araip.RV92P, Araip.S0JW5, Araip.S4KNL, Araip.S51EU, Araip.S5MTR, Araip.S5XMZ, Araip.SK1RH,
Araip.SPH3C, Araip.T3AKP, Araip.T5402, Araip.T5WNM, Araip.T6C5D, Araip.T7FES, Araip.T8T39, Araip.TCC2K, Araip.TF5RD, Araip.TG4Z7, Araip.TL76N, Araip.TQ5RK, Araip.TQP7Q, Araip.TR5AB, Araip.TYL9N, Araip.U1IEA, Araip.U4Z8Q, Araip.U8LVY, Araip.UF354, Araip.UTF6M, Araip.UX58S, Araip.UYS8R, Araip.UZ67R, Araip.V12TA, Araip.V2HWW,
Araip.V4DDW, Araip.V5VZB, Araip.V6D67, Araip.V6V8W, Araip.V9CLU, Araip.V9I9U, Araip.VHD9K, Araip.VHQ6E, Araip.WD45U, Araip.WG31Z, Araip.WQG5H, Araip.WT55S, Araip.X2670, Araip.X5F6B, Araip.X6QYG, Araip.X8ENM, Araip.XA6QM, Araip.XAM8N, Araip.XE2LQ, Araip.XE9VH, Araip.XKX6Z, Araip.XL1Z1, Araip.XW35H, Araip.XWR4N, Araip.Y03PJ,
Araip.Y0PMH, Araip.Y5B3K, Araip.Y5NDQ, Araip.Y6K7H, Araip.Y6QH4, Araip.YJ4K8, Araip.YJS7G, Araip.YLE89, Araip.YT0BK, Araip.Z28W1, Araip.Z54HF, Araip.Z57SD, Araip.Z789E, Araip.Z8WL1, Araip.Z9VMD, Araip.ZEW2Y, Araip.ZL743, Araip.ZM35V, Araip.ZPW0R
